Pathway: Nucleotide excision repair - Lacticaseibacillus rhamnosus GG
KEGG pathway lrh03420
Organism: Lacticaseibacillus rhamnosus GG (Prokaryotes > Bacteria > Bacilli > Lacticaseibacillus)
The steps and any description are KEGG's general ones. This genome's genes are matched to them by orthology.
Class: Genetic Information Processing > Replication and repair

## Genes
mfd (LGG_02521): Transcription-repair coupling factor [K03723; EC 5.6.2.4]
uvrA (LGG_00924): Excinuclease ABC, subunit [K03701]
uvrA (LGG_02629): Excinuclease ABC, subunit [K03701]
uvrB (LGG_00923): Excinuclease ABC, subunit [K03702]
uvrC (LGG_01358): Excinuclease ABC subunit C, UvrABC system [K03703]
LGG_00449: UvrD/REP helicase [K03657; EC 5.6.2.4]
pcrA (LGG_01015): ATP-dependent DNA helicase PcrA [K03657; EC 5.6.2.4]
rep (LGG_01975): DNA helicase [K03657; EC 5.6.2.4]
polA (LGG_01761): DNA polymerase I [K02335; EC 2.7.7.7]
ligA (LGG_01016): NAD-dependent DNA ligase [K01972; EC 6.5.1.2]
srmB (LGG_00328): ATP-dependent helicase [K10844; EC 5.6.2.3]
